Lipoic acid metabolism - Leucobacter luti
KEGG pathway llut00785
Organism: Leucobacter luti (Prokaryotes > Bacteria > Actinomycetota > Leucobacter)
The steps and any description are KEGG's general ones. This genome's genes are matched to them by orthology.
Class: Metabolism > Metabolism of cofactors and vitamins

## Glycine cleavage system (module M00621, partly present)
(1) Glycine + Lipoylprotein <=> [Protein]-S8-aminomethyldihydrolipoyllysine + CO2 (R03425, EC 1.4.4.2). Catalysed by glycine cleavage system P protein (glycine dehydrogenase): gcvP (K1X41_13785).
(2) [Protein]-S8-aminomethyldihydrolipoyllysine + Tetrahydrofolate <=> Dihydrolipoylprotein + 5,10-Methylenetetrahydrofolate + Ammonia. Reaction R04125. No gene is listed for this step.
(3) Dihydrolipoylprotein <=> Lipoylprotein. Dihydrolipoylprotein + NAD+ <=> Lipoylprotein + NADH + H+ (R03815, EC 1.8.1.4). Catalysed by dihydrolipoyl dehydrogenase: lpdA (K1X41_01245).
(4) From the substrate of step 2: Glycine + Tetrahydrofolate => Ammonia + 5,10-Methylenetetrahydrofolate. Glycine + Tetrahydrofolate + NAD+ <=> 5,10-Methylenetetrahydrofolate + Ammonia + CO2 + NADH + H+ (R01221, EC 1.4.1.27). Catalysed by glycine cleavage system P protein (glycine dehydrogenase): gcvP; dihydrolipoyl dehydrogenase: lpdA; glycine cleavage system H protein: gcvH (K1X41_13795).

## Lipoic acid biosynthesis, plants and bacteria, octanoyl-ACP => dihydrolipoyl-E2/H (module M00881, partly present)
(1) Octanoyl-[acp] => [Lipoyl-carrier protein E2]-N6-octanoyl-L-lysine. Reaction R12427. No gene is listed for this step.
(2) [Lipoyl-carrier protein E2]-N6-octanoyl-L-lysine => Enzyme N6-(dihydrolipoyl)lysine. [Lipoyl-carrier protein E2]-N6-octanoyl-L-lysine + [Fe-S] cluster scaffold protein carrying a [4Fe-4S]2+ cluster + 2 S-Adenosyl-L-methionine + 2 Reduced [2Fe-2S] ferredoxin + 8 H+ <=> Enzyme N6-(dihydrolipoyl)lysine + [Fe-S] cluster scaffold protein + 2 Hydrogen sulfide + 4 Fe2+ + 2 L-Methionine + 2 5'-Deoxyadenosine + 2 Oxidized [2Fe-2S] ferredoxin (R12423, EC 2.8.1.8). Catalysed by lipoyl synthase: lipA (K1X41_03895).
(3) From the substrate of step 1: Octanoyl-[acp] => [Glycine cleavage system H]-N6-octanoyl-L-lysine. Reaction R12428. No gene is listed for this step.
(4) [Glycine cleavage system H]-N6-octanoyl-L-lysine => Dihydrolipoylprotein. [Glycine cleavage system H]-N6-octanoyl-L-lysine + [Fe-S] cluster scaffold protein carrying a [4Fe-4S]2+ cluster + 2 S-Adenosyl-L-methionine + 2 Reduced [2Fe-2S] ferredoxin + 8 H+ <=> Dihydrolipoylprotein + [Fe-S] cluster scaffold protein + 2 Hydrogen sulfide + 4 Fe2+ + 2 L-Methionine + 2 5'-Deoxyadenosine + 2 Oxidized [2Fe-2S] ferredoxin (R12424, EC 2.8.1.8). Catalysed by lipoyl synthase: lipA.

## Further reactions
- Pyruvate + Thiamin diphosphate => 2-(alpha-Hydroxyethyl)thiamine diphosphate. Pyruvate + Thiamin diphosphate <=> 2-(alpha-Hydroxyethyl)thiamine diphosphate + CO2 (R00014, EC 1.2.4.1). Catalysed by pyruvate dehydrogenase E1 component: aceE (K1X41_01095).
- 2-(alpha-Hydroxyethyl)thiamine diphosphate + Enzyme N6-(lipoyl)lysine <=> [Dihydrolipoyllysine-residue acetyltransferase] S-acetyldihydrolipoyllysine + Thiamin diphosphate (R03270, EC 1.2.4.1). Catalysed by pyruvate dehydrogenase E1 component: aceE.
- Enzyme N6-(dihydrolipoyl)lysine <=> Enzyme N6-(lipoyl)lysine. Enzyme N6-(dihydrolipoyl)lysine + NAD+ <=> Enzyme N6-(lipoyl)lysine + NADH + H+ (R07618, EC 1.8.1.4). Catalysed by dihydrolipoyl dehydrogenase: lpdA.
- Links Enzyme N6-(dihydrolipoyl)lysine + 2-Methylpropanoyl-CoA and [Dihydrolipoyllysine-residue (2-methylpropanoyl)transferase] S-(2-methylpropanoyl)dihydrolipoyllysine. 2-Methylpropanoyl-CoA + Enzyme N6-(dihydrolipoyl)lysine <=> CoA + [Dihydrolipoyllysine-residue (2-methylpropanoyl)transferase] S-(2-methylpropanoyl)dihydrolipoyllysine (R02662, EC 2.3.1.168). Catalysed by 2-oxoisovalerate dehydrogenase E2 component (dihydrolipoyl transacylase): K1X41_05010, K1X41_09250.
- Links Enzyme N6-(dihydrolipoyl)lysine + (S)-2-Methylbutanoyl-CoA and [Dihydrolipoyllysine-residue (2-methylpropanoyl)transferase] S-(2-methylbutanoyl)dihydrolipoyllysine. (S)-2-Methylbutanoyl-CoA + Enzyme N6-(dihydrolipoyl)lysine <=> CoA + [Dihydrolipoyllysine-residue (2-methylpropanoyl)transferase] S-(2-methylbutanoyl)dihydrolipoyllysine (R03174, EC 2.3.1.168). Catalysed by 2-oxoisovalerate dehydrogenase E2 component (dihydrolipoyl transacylase): K1X41_05010, K1X41_09250.
- Links Enzyme N6-(dihydrolipoyl)lysine + 3-Methylbutanoyl-CoA and [Dihydrolipoyllysine-residue (2-methylpropanoyl)transferase] S-(3-methylbutanoyl)dihydrolipoyllysine. 3-Methylbutanoyl-CoA + Enzyme N6-(dihydrolipoyl)lysine <=> CoA + [Dihydrolipoyllysine-residue (2-methylpropanoyl)transferase] S-(3-methylbutanoyl)dihydrolipoyllysine (R04097, EC 2.3.1.168). Catalysed by 2-oxoisovalerate dehydrogenase E2 component (dihydrolipoyl transacylase): K1X41_05010, K1X41_09250.
- 2-Oxoglutarate + Thiamin diphosphate => 3-Carboxy-1-hydroxypropyl-ThPP. 2-Oxoglutarate + Thiamin diphosphate <=> 3-Carboxy-1-hydroxypropyl-ThPP + CO2 (R00621, EC 1.2.4.2). Catalysed by multifunctional 2-oxoglutarate metabolism enzyme: K1X41_04735.
- 3-Carboxy-1-hydroxypropyl-ThPP + Enzyme N6-(lipoyl)lysine <=> [Dihydrolipoyllysine-residue succinyltransferase] S-succinyldihydrolipoyllysine + Thiamin diphosphate (R03316, EC 1.2.4.2). Catalysed by multifunctional 2-oxoglutarate metabolism enzyme: K1X41_04735.
- Links Thiamin diphosphate + 3-Methyl-2-oxobutanoic acid and 2-Methyl-1-hydroxypropyl-ThPP. 3-Methyl-2-oxobutanoic acid + Thiamin diphosphate <=> 2-Methyl-1-hydroxypropyl-ThPP + CO2 (R07599, EC 1.2.4.4). Catalysed by 2-oxoisovalerate dehydrogenase E1 component subunit alpha: pdhA (K1X41_05000), K1X41_09240; 2-oxoisovalerate dehydrogenase E1 component subunit beta: K1X41_05005, K1X41_09245; 2-oxoisovalerate dehydrogenase E1 component: K1X41_09570.
- Links 2-Methyl-1-hydroxypropyl-ThPP + Enzyme N6-(lipoyl)lysine and Thiamin diphosphate + [Dihydrolipoyllysine-residue (2-methylpropanoyl)transferase] S-(2-methylpropanoyl)dihydrolipoyllysine. 2-Methyl-1-hydroxypropyl-ThPP + Enzyme N6-(lipoyl)lysine <=> [Dihydrolipoyllysine-residue (2-methylpropanoyl)transferase] S-(2-methylpropanoyl)dihydrolipoyllysine + Thiamin diphosphate (R07600, EC 1.2.4.4). Catalysed by 2-oxoisovalerate dehydrogenase E1 component subunit alpha: pdhA, K1X41_09240; 2-oxoisovalerate dehydrogenase E1 component subunit beta: K1X41_05005, K1X41_09245; 2-oxoisovalerate dehydrogenase E1 component: K1X41_09570.
- Links Thiamin diphosphate + 4-Methyl-2-oxopentanoate and 3-Methyl-1-hydroxybutyl-ThPP. 4-Methyl-2-oxopentanoate + Thiamin diphosphate <=> 3-Methyl-1-hydroxybutyl-ThPP + CO2 (R07601, EC 1.2.4.4). Catalysed by 2-oxoisovalerate dehydrogenase E1 component subunit alpha: pdhA, K1X41_09240; 2-oxoisovalerate dehydrogenase E1 component subunit beta: K1X41_05005, K1X41_09245; 2-oxoisovalerate dehydrogenase E1 component: K1X41_09570.
- Links 3-Methyl-1-hydroxybutyl-ThPP + Enzyme N6-(lipoyl)lysine and Thiamin diphosphate + [Dihydrolipoyllysine-residue (2-methylpropanoyl)transferase] S-(3-methylbutanoyl)dihydrolipoyllysine. 3-Methyl-1-hydroxybutyl-ThPP + Enzyme N6-(lipoyl)lysine <=> [Dihydrolipoyllysine-residue (2-methylpropanoyl)transferase] S-(3-methylbutanoyl)dihydrolipoyllysine + Thiamin diphosphate (R07602, EC 1.2.4.4). Catalysed by 2-oxoisovalerate dehydrogenase E1 component subunit alpha: pdhA, K1X41_09240; 2-oxoisovalerate dehydrogenase E1 component subunit beta: K1X41_05005, K1X41_09245; 2-oxoisovalerate dehydrogenase E1 component: K1X41_09570.
- Links Thiamin diphosphate + (S)-3-Methyl-2-oxopentanoic acid and 2-Methyl-1-hydroxybutyl-ThPP. (S)-3-Methyl-2-oxopentanoic acid + Thiamin diphosphate <=> 2-Methyl-1-hydroxybutyl-ThPP + CO2 (R07603, EC 1.2.4.4). Catalysed by 2-oxoisovalerate dehydrogenase E1 component subunit alpha: pdhA, K1X41_09240; 2-oxoisovalerate dehydrogenase E1 component subunit beta: K1X41_05005, K1X41_09245; 2-oxoisovalerate dehydrogenase E1 component: K1X41_09570.
- Links 2-Methyl-1-hydroxybutyl-ThPP + Enzyme N6-(lipoyl)lysine and Thiamin diphosphate + [Dihydrolipoyllysine-residue (2-methylpropanoyl)transferase] S-(2-methylbutanoyl)dihydrolipoyllysine. 2-Methyl-1-hydroxybutyl-ThPP + Enzyme N6-(lipoyl)lysine <=> [Dihydrolipoyllysine-residue (2-methylpropanoyl)transferase] S-(2-methylbutanoyl)dihydrolipoyllysine + Thiamin diphosphate (R07604, EC 1.2.4.4). Catalysed by 2-oxoisovalerate dehydrogenase E1 component subunit alpha: pdhA, K1X41_09240; 2-oxoisovalerate dehydrogenase E1 component subunit beta: K1X41_05005, K1X41_09245; 2-oxoisovalerate dehydrogenase E1 component: K1X41_09570.
- [Dihydrolipoyllysine-residue succinyltransferase] S-succinyldihydrolipoyllysine => Succinyl-CoA + Enzyme N6-(dihydrolipoyl)lysine. Succinyl-CoA + Enzyme N6-(dihydrolipoyl)lysine <=> CoA + [Dihydrolipoyllysine-residue succinyltransferase] S-succinyldihydrolipoyllysine (R02570, EC 2.3.1.61). Catalysed by multifunctional 2-oxoglutarate metabolism enzyme: K1X41_04735.
- (R)-Lipoate => Lipoyl-AMP. ATP + (R)-Lipoate <=> Diphosphate + Lipoyl-AMP (R07770, EC 6.3.1.20). Catalysed by lipoate---protein ligase: K1X41_09715.
- Octanoic acid => [Lipoyl-carrier protein E2]-N6-octanoyl-L-lysine. ATP + Octanoic acid + Lipoyl-carrier protein E2 <=> [Lipoyl-carrier protein E2]-N6-octanoyl-L-lysine + AMP + Diphosphate (R12429, EC 6.3.1.20). Catalysed by lipoate---protein ligase: K1X41_09715.
- (R)-Lipoate => Lipoylprotein. ATP + (R)-Lipoate + Glycine cleavage system H <=> Lipoylprotein + AMP + Diphosphate (R12433, EC 6.3.1.20). Catalysed by lipoate---protein ligase: K1X41_09715.
- Dihydrolipoate => Dihydrolipoyl-AMP. ATP + Dihydrolipoate <=> Dihydrolipoyl-AMP + Diphosphate (R12434). Catalysed by lipoate---protein ligase: K1X41_09715.
- (R)-Lipoate => Enzyme N6-(lipoyl)lysine. ATP + (R)-Lipoate + Lipoyl-carrier protein E2 <=> Enzyme N6-(lipoyl)lysine + AMP + Diphosphate (R12449, EC 6.3.1.20). Catalysed by lipoate---protein ligase: K1X41_09715.
